Organism: Pseudomonas arsenicoxydans. Proteins placed by automatic annotation (unreviewed entries).

Member: anhydro-N-acetylmuramic acid kinase (EC 2.7.1.170). Genes: anmK (CUN61_08170, A0A4V0YJK5)
  1,6-anhydro-N-acetyl-beta-muramate + ATP + H2O = N-acetyl-D-muramate 6-phosphate + ADP + H(+) [RHEA:24952]

Pathway: 1,6-anhydro-N-acetylmuramate degradation (amino-sugar metabolism) in Pseudomonas arsenicoxydans.
